B cell receptor signaling pathway - Pipistrellus kuhlii (Kuhl's pipistrelle)
KEGG pathway pkl04662
Organism: Pipistrellus kuhlii (Kuhl's pipistrelle) (Eukaryotes > Animals > Mammals > Chiroptera)
The steps and any description are KEGG's general ones. This genome's genes are matched to them by orthology.
Class: Organismal Systems > Immune system

## Interactions and regulation (reference wiring, genes placed by orthology)
- Key: -> activation, -| inhibition, => induced expression, =| repressed expression, --- binding, -+- dissociation, ..> indirect effect, -/- lost interaction, ... state change.
- LYN phosphorylates CD79A, CD79B, BTK, SYK and CD19
- LYN -> DAPP1 (phosphorylation)
- LYN -> BANK1
- SYK phosphorylates BLNK and PLCG2
- SYK -> PIK3AP1 (phosphorylation)
- BLNK --- BTK; GRB2
- BTK phosphorylates PLCG2
- PLCG2 --- BLNK
- PLCG2 is linked to RASGRP3 and PRKCB via Diacylglycerol
- PLCG2 -> D-myo-Inositol 1,4,5-trisphosphate
- PRKCB -> CARD11 (phosphorylation)
- RASGRP3 -> HRAS/KRAS/NRAS
- HRAS/KRAS/NRAS ..> FOS/JUN
- HRAS/KRAS/NRAS -> RAF1/118731837 [RAF1]
- RAF1/118731837 [RAF1] -> MAP2K1/MAP2K2 (phosphorylation)
- MAP2K1/MAP2K2 -> MAPK3/MAPK1 (phosphorylation)
- MAPK3/MAPK1 -> FOS/JUN (phosphorylation)
- GRB2 --- SOS1/SOS2
- SOS1/SOS2 -> RASGRP3
- PIK3AP1 --- PIK3CB group (PIK3CB, PIK3CA, PIK3CD, PIK3R1, PIK3R2, 118722550 [PIK3R1_2_3])
- PIK3CB group is linked to AKT2/AKT1/AKT3 via Phosphatidylinositol-3,4,5-trisphosphate
- AKT2/AKT1/AKT3 -| GSK3B (phosphorylation)
- AKT2/AKT1/AKT3 phosphorylates the complex of IKBKB + IKBKG + CHUK
- DAPP1 -> RAC1/RAC2/RAC3
- BANK1 --- PLCG2
- CD19 -> PIK3CB group; VAV2/VAV3/VAV1
- PTPN6 --- CD22; CD72
- PTPN6 -| BTK; SYK (dephosphorylation)
- BLK --- BANK1
- BLK -> PLCG2 (phosphorylation)
- VAV2/VAV3/VAV1 --- BLNK
- VAV2/VAV3/VAV1 -> RAC1/RAC2/RAC3
- Calcium cation -> PPP3CA group (PPP3CA, PPP3CB, PPP3CC, PPP3R2, PPP3R1)
- PPP3CA group dephosphorylates NFATC2/NFATC1/NFATC3
- INPP5D/INPPL1 -| Phosphatidylinositol-3,4,5-trisphosphate (dephosphorylation)
- the complex of MALT1 + BCL10 + CARD11 -> IKBKG (ubiquitination)
- IKBKB phosphorylates NFKBIB/NFKBIA/NFKBIE
- NFKBIB/NFKBIA/NFKBIE -+- NFKB1/RELA

## Genes
- PIK3CB (118715291): phosphatidylinositol 4,5-bisphosphate 3-kinase catalytic subunit beta isoform isoform X1 [K00922; EC 2.7.1.153]
- PIK3CA (118722506): phosphatidylinositol 4,5-bisphosphate 3-kinase catalytic subunit alpha isoform isoform X1 [K00922; EC 2.7.1.153]
- PIK3CD (118731984): phosphatidylinositol 4,5-bisphosphate 3-kinase catalytic subunit delta isoform isoform X1 [K00922; EC 2.7.1.153]
- NFKB1 (118703354): nuclear factor NF-kappa-B p105 subunit isoform X1 [K02580]
- NFKBIB (118702448): NF-kappa-B inhibitor beta [K02581]
- PIK3R1 (118703803): phosphatidylinositol 3-kinase regulatory subunit alpha isoform X1 [K02649]
- 118722550: phosphatidylinositol 3-kinase regulatory subunit gamma [K02649]
- PIK3R2 (118725879): phosphatidylinositol 3-kinase regulatory subunit beta isoform X1 [K02649]
- HRAS (118717957): GTPase HRas [K02833]
- GSK3B (118724168): glycogen synthase kinase-3 beta isoform X1 [K03083; EC 2.7.11.26]
- INPP5D (118709337): phosphatidylinositol 3,4,5-trisphosphate 5-phosphatase 1 isoform X1 [K03084; EC 3.1.3.86]
- SOS1 (118717255): son of sevenless homolog 1 isoform X1 [K03099]
- SOS2 (118718513): son of sevenless homolog 2 isoform X1 [K03099]
- CR2 (118721264): complement receptor type 2 [K04012]
- PPP3CA (118703492): serine/threonine-protein phosphatase 2B catalytic subunit alpha isoform isoform X1 [K04348; EC 3.1.3.16]
- PPP3CB (118718862): serine/threonine-protein phosphatase 2B catalytic subunit beta isoform isoform X1 [K04348; EC 3.1.3.16]
- PPP3CC (118726178): serine/threonine-protein phosphatase 2B catalytic subunit gamma isoform isoform X1 [K04348; EC 3.1.3.16]
- GRB2 (118704441): growth factor receptor-bound protein 2 isoform X1 [K04364]
- RAF1 (118715231): RAF proto-oncogene serine/threonine-protein kinase isoform X1 [K04366; EC 2.7.11.1]
- 118731837: LOW QUALITY PROTEIN: RAF proto-oncogene serine/threonine-protein kinase-like [K04366; EC 2.7.11.1]
- MAP2K1 (118719104): dual specificity mitogen-activated protein kinase kinase 1 isoform X1 [K04368; EC 2.7.12.2]
- MAP2K2 (118731359): dual specificity mitogen-activated protein kinase kinase 2 isoform X1 [K04369; EC 2.7.12.2]
- MAPK3 (118704886): mitogen-activated protein kinase 3 [K04371; EC 2.7.11.24]
- MAPK1 (118725266): mitogen-activated protein kinase 1 isoform X1 [K04371; EC 2.7.11.24]
- FOS (118715156): proto-oncogene c-Fos [K04379]
- RAC1 (118710908): ras-related C3 botulinum toxin substrate 1 isoform X1 [K04392]
- NFATC1 (118707578): nuclear factor of activated T-cells, cytoplasmic 1 isoform X1 [K04446]
- JUN (118722794): transcription factor AP-1 [K04448]
- AKT2 (118702383): RAC-beta serine/threonine-protein kinase [K04456; EC 2.7.11.1]
- AKT1 (118714856): RAC-alpha serine/threonine-protein kinase isoform X1 [K04456; EC 2.7.11.1]
- AKT3 (118727672): RAC-gamma serine/threonine-protein kinase isoform X1 [K04456; EC 2.7.11.1]
- CHUK (118719404): inhibitor of nuclear factor kappa-B kinase subunit alpha isoform X1 [K04467; EC 2.7.11.10]
- NFKBIA (118726764): NF-kappa-B inhibitor alpha [K04734]
- RELA (118706879): transcription factor p65 isoform X1 [K04735]
- PTPN6 (118729355): tyrosine-protein phosphatase non-receptor type 6 isoform X1 [K05697; EC 3.1.3.48]
- VAV2 (118708920): guanine nucleotide exchange factor VAV [K05730]
- VAV3 (118727170): guanine nucleotide exchange factor VAV [K05730]
- VAV1 (118731252): guanine nucleotide exchange factor VAV [K05730]
- LYN (118718271): tyrosine-protein kinase Lyn isoform X1 [K05854; EC 2.7.10.2]
- SYK (118708680): tyrosine-protein kinase SYK isoform X1 [K05855; EC 2.7.10.2]
- PLCG2 (118720533): 1-phosphatidylinositol 4,5-bisphosphate phosphodiesterase gamma-2 isoform X1 [K05859; EC 3.1.4.11]
- NFKBIE (118706189): NF-kappa-B inhibitor epsilon [K05872]
- PPP3R2 (118716246): calcineurin subunit B type 2 [K06268]
- PPP3R1 (118717456): calcineurin subunit B type 1 isoform X1 [K06268]
- CD19 (118704917): B-lymphocyte antigen CD19 [K06465]
- CD22 (118720789): CD22 antigen [K06467]
- CD72 (118716352): CD72 antigen [K06504]
- CD79A (118702329): CD79A antigen [K06506]
- CD79B (118726364): CD79B antigen [K06507]
- CD81 (118713977): CD81 antigen [K06508]
- IKBKB (118728482): inhibitor of nuclear factor kappa-B kinase subunit beta isoform X1 [K07209; EC 2.7.11.10]
- IKBKG (118706407): NF-kappa-B essential modulator isoform X1 [K07210]
- CARD11 (118711504): caspase recruitment domain-containing protein 11 [K07367]
- BCL10 (118722736): B-cell CLL/lymphoma 10 [K07368]
- MALT1 (118708261): mucosa-associated lymphoid tissue lymphoma translocation protein 1 isoform X1 [K07369; EC 3.4.22.-]
- BTK (118720037): tyrosine-protein kinase BTK [K07370; EC 2.7.10.2]
- BLNK (118719337): B-cell linker protein isoform X1 [K07371]
- KRAS (118730853): GTPase KRas isoform X1 [K07827]
- NRAS (118727253): GTPase NRas [K07828]
- RAC2 (118730331): ras-related C3 botulinum toxin substrate 2 [K07860]
- RAC3 (118704565): ras-related C3 botulinum toxin substrate 3 [K07861]
- BLK (118711446): tyrosine-protein kinase Blk [K08890; EC 2.7.10.2]
- DAPP1 (118703588): dual adapter for phosphotyrosine and 3-phosphotyrosine and 3-phosphoinositide [K12229]
- PIK3AP1 (118719342): phosphoinositide 3-kinase adapter protein 1 [K12230]
- RASGRP3 (118717122): RAS guanyl-releasing protein 3 [K12362]
- INPPL1 (118713431): phosphatidylinositol 3,4,5-trisphosphate 5-phosphatase 2 isoform X1 [K15909; EC 3.1.3.86]
- NFATC2 (118707953): nuclear factor of activated T-cells, cytoplasmic 2 isoform X1 [K17332]
- NFATC3 (118720942): nuclear factor of activated T-cells, cytoplasmic 3 isoform X1 [K17333]
- PRKCB (118731558): protein kinase C beta type isoform X1 [K19662; EC 2.7.11.13]
- BANK1 (118703488): B-cell scaffold protein with ankyrin repeats [K26239]
